TRNA-queuosine biosynthesis in Aliiroseovarius pelagivivens

Class: tRNA modification. Proteins placed by automatic annotation (unreviewed entries).

Member: tRNA-guanosine(34) preQ1 transglycosylase (EC 2.4.2.29). Genes: tgt (ALP8811_01677, A0A2R8AL92)
  7-aminomethyl-7-carbaguanine + guanosine(34) in tRNA = 7-aminomethyl-7-carbaguanosine(34) in tRNA + guanine [RHEA:24104]
Member: S-adenosylmethionine:tRNA ribosyltransferase-isomerase (EC 2.4.99.17). Genes: queA (ALP8811_01146, A0A2R8AJF7)
  7-aminomethyl-7-carbaguanosine(34) in tRNA + S-adenosyl-L-methionine = epoxyqueuosine(34) in tRNA + adenine + L-methionine + 2 H(+) [RHEA:32155]
Member: epoxyqueuosine reductase (EC 1.17.99.6). Genes: queG (ALP8811_03094, A0A2R8ATE6)
  epoxyqueuosine(34) in tRNA + AH2 = queuosine(34) in tRNA + A + H2O [RHEA:32159]
